XMP biosynthesis via de novo pathway in Amycolatopsis rifamycinica

Class: Purine metabolism. Proteins placed by automatic annotation (unreviewed entries).

Sub-pathway: XMP from IMP
Step 1 of 1: IMP dehydrogenase (EC 1.1.1.205). Genes: guaB (DV20_32020, A0A066U1Y8)
  IMP + NAD(+) + H2O = XMP + NADH + H(+) [RHEA:11708]
